# Measles - Odocoileus virginianus (white-tailed deer)
KEGG pathway ovr05162
Organism: Odocoileus virginianus (white-tailed deer) (Eukaryotes > Animals > Mammals > Artiodactyla)
Genes are placed on KEGG's reference pathway by orthology. The organism may not use every step.
Class: Human Diseases > Infectious disease: viral

Measles virus (MV) is highly contagious virus that leads infant death worldwide. Humans are the unique natural reservoir for this virus. MV infection is characterized by virus-induced immune suppression that can lead to increased susceptibility to secondary bacterial and viral infections. The P, V and C proteins act as virulence factors to suppress innate immune response in host by inhibiting signaling for both type I IFN induction and JAK/STAT-mediated interferon-stimulated gene (ISG) induction. Moreover,  H protein expressed on viral particles and binding to SLAM or CD46,  as well as N protein liberated from infected cells and interacting with Fc-gamma R, causes an inhibition of IL-12 synthesis in dendritic cells. IL-12 is a key cytokine inducing cellular immune responses to protect host from the harm caused by pathogenic infections.

[Interactions and regulation (reference wiring, genes placed by orthology)]
- 110122425 [CD46] group (110122425 [CD46], 110148103 [CD46], 110148104 [CD46], 110148106 [CD46]) binds MSN.
- RIGI activates MAVS.
- MAVS activates TRAF3 and CHUK/IKBKB/IKBKG.
- TRAF3 activates the complex of IKBKE + TBK1.
- The complex of IKBKE + TBK1 activates IRF3 by phosphorylation.
- IRF3 induces expression of 139033697 [IFNA]/139033705 [IFNA] and 110122128 [IFNB]/110122129 [IFNB]/139039507 [IFNB].
- CHUK/IKBKB/IKBKG activates NFKBIB/NFKBIA.
- NFKB1/RELA induces expression of 139033697 [IFNA]/139033705 [IFNA] and 110122128 [IFNB]/110122129 [IFNB]/139039507 [IFNB].
- TLR2/TLR4 activates MYD88.
- MYD88 activates IRAK1/IRAK4.
- IRAK1/IRAK4 activates TRAF6.
- TRAF6 activates the complex of MAP3K7 + TAB2.
- The complex of MAP3K7 + TAB2 activates CHUK/IKBKB/IKBKG by phosphorylation.
- The complex of MAP3K7 + TAB2 indirectly activates MAPK9/MAPK10/MAPK8.
- MAPK9/MAPK10/MAPK8 activates JUN/FOS.
- JUN/FOS induces expression of IL1A/IL1B, IL6 and IL12A/IL12B.
- TLR7/TLR9 activates MYD88.
- IRAK1/IRAK4 activates IRF7.
- IRF7 induces expression of 139033697 [IFNA]/139033705 [IFNA] and 110122128 [IFNB]/110122129 [IFNB]/139039507 [IFNB].
- 139033697 [IFNA] group (139033697 [IFNA], 139033705 [IFNA], 110122128 [IFNB], 110122129 [IFNB], 139039507 [IFNB]) activates IFNAR1.
- IFNAR1 binds JAK1/TYK2.
- JAK1/TYK2 activates STAT1/STAT2 by phosphorylation.
- STAT1/STAT2 binds IRF9.
- IRF9 induces expression of OAS2/OAS1, ADAR, MX2/MX1 and EIF2AK2.
- RACK1 binds IFNAR1 and STAT1/STAT2.
- TNFAIP3 inhibits TRAF6.
- NFKB1/RELA induces expression of IL1A/IL1B, IL6 and IL12A/IL12B.
- EIF2AK2 phosphorylates EIF2S1/110127157 [EIF2S1].
- FASLG activates FAS.
- FAS activates FADD.
- RCHY1 inhibits TP53 by ubiquitination.
- TP73 induces expression of BBC3.
- TRADD activates FADD.
- BAD inhibits BCL2 and BCL2L1/110134740 [BCL2L1].
- BCL2 inhibits BAX and BAK1.
- BID activates BAX and BAK1.
- CYCS/110125735 [CYC]/139039020 [CYC] activates CASP9.
- CASP9 activates CASP3.
- APAF1 activates CASP9.
- CDKN1B inhibits the complex of CCND1 group (CCND1, CCND2, CCND3, CCNE2, CCNE1) + CDK4/CDK6/CDK2.
- IL2 activates IL2RA/IL2RB/IL2RG.
- IL2RA/IL2RB/IL2RG binds JAK1/JAK3.
- JAK1/JAK3 activates STAT3/STAT5A/110133808 [STAT5B] by phosphorylation.
- CBLB inhibits PIK3R3 group (PIK3R3, PIK3R2, PIK3R1, PIK3CA, PIK3CD) by ubiquitination.
- PIK3R3 group activates Phosphatidylinositol-3,4,5-trisphosphate.
- Phosphatidylinositol-3,4,5-trisphosphate activates AKT1/AKT3/AKT2.
- AKT1/AKT3/AKT2 inhibits GSK3B by phosphorylation.
- SLAMF1 inhibits and represses expression of IL12A/IL12B.
- FCGR2B inhibits and represses expression of IL12A/IL12B.

[Genes]
- PIK3CA (110128409): phosphatidylinositol-4,5-bisphosphate 3-kinase catalytic subunit alpha/beta/delta [K00922; EC 2.7.1.153]
- PIK3CD (110133401): phosphatidylinositol-4,5-bisphosphate 3-kinase catalytic subunit alpha/beta/delta [K00922; EC 2.7.1.153]
- APAF1 (110148292): apoptotic protease-activating factor [K02084]
- CDK4 (110124902): cyclin-dependent kinase 4 [K02089; EC 2.7.11.22]
- CDK6 (110144851): cyclin-dependent kinase 6 [K02091; EC 2.7.11.22]
- BAD (110143615): Bcl-2-antagonist of cell death [K02158]
- BAX (110132352): apoptosis regulator BAX [K02159]
- BCL2 (110145364): apoptosis regulator Bcl-2 [K02161]
- CASP3 (110148264): caspase 3 [K02187; EC 3.4.22.56]
- CDK2 (110131479): cyclin-dependent kinase 2 [K02206; EC 2.7.11.22]
- FADD (110143625): FAS-associated death domain protein [K02373]
- NFKB1 (110142656): nuclear factor NF-kappa-B p105 subunit [K02580]
- NFKBIB (110122787): NF-kappa-B inhibitor beta [K02581]
- PIK3R3 (110127085): phosphoinositide-3-kinase regulatory subunit alpha/beta/delta [K02649]
- PIK3R2 (110131686): phosphoinositide-3-kinase regulatory subunit alpha/beta/delta [K02649]
- PIK3R1 (110151992): phosphoinositide-3-kinase regulatory subunit alpha/beta/delta [K02649]
- GSK3B (110142510): glycogen synthase kinase 3 beta [K03083; EC 2.7.11.26]
- CSNK2A2 (110135615): casein kinase II subunit alpha [K03097; EC 2.7.11.1]
- CSNK2A1 (110141840): casein kinase II subunit alpha [K03097; EC 2.7.11.1]
- CSNK2B (110139404): casein kinase II subunit beta [K03115]
- TRADD (110131936): tumor necrosis factor receptor type 1-associated DEATH domain protein [K03171]
- TRAF3 (110150499): TNF receptor-associated factor 3 [K03174]
- TRAF6 (110144875): TNF receptor-associated factor 6 [K03175; EC 2.3.2.27]
- 110127157: translation initiation factor 2 subunit 1 [K03237]
- EIF2S1 (110138395): translation initiation factor 2 subunit 1 [K03237]
- EIF3H (110131043): translation initiation factor 3 subunit H [K03247]
- 110122425: membrane cofactor protein-like [K04007]
- 110148103: membrane cofactor protein-like isoform X1 [K04007]
- 110148104: membrane cofactor protein-like isoform X2 [K04007]
- 110148106: membrane cofactor protein-like isoform X1 [K04007]
- FOS (110140141): proto-oncogene protein c-fos [K04379]
- IL1A (110132602): interleukin 1 alpha [K04383]
- FASLG (110142995): (RefSeq) tumor necrosis factor ligand superfamily member 6 [K04389]
- FAS (110138638): (RefSeq) tumor necrosis factor receptor superfamily member 6 isoform X1 [K04390]
- CASP9 (110125015): caspase 9 [K04399; EC 3.4.22.62]
- TAB2 (110137388): TAK1-binding protein 2 [K04404]
- MAP3K7 (110123644): mitogen-activated protein kinase kinase kinase 7 [K04427; EC 2.7.11.25]
- MAPK9 (110124700): mitogen-activated protein kinase 8/9/10 (c-Jun N-terminal kinase) [K04440; EC 2.7.11.24]
- MAPK10 (110142760): mitogen-activated protein kinase 8/9/10 (c-Jun N-terminal kinase) [K04440; EC 2.7.11.24]
- MAPK8 (110152500): mitogen-activated protein kinase 8/9/10 (c-Jun N-terminal kinase) [K04440; EC 2.7.11.24]
- JUN (110145522): transcription factor AP-1 [K04448]
- TP53 (110121763): tumor protein p53 [K04451]
- AKT1 (110139687): RAC serine/threonine-protein kinase [K04456; EC 2.7.11.1]
- AKT3 (110144907): RAC serine/threonine-protein kinase [K04456; EC 2.7.11.1]
- AKT2 (110150104): RAC serine/threonine-protein kinase [K04456; EC 2.7.11.1]
- CHUK (110122947): inhibitor of nuclear factor kappa-B kinase subunit alpha [K04467; EC 2.7.11.10]
- CCND1 (110141465): G1/S-specific cyclin-D1 [K04503]
- IL1B (110132571): interleukin 1 beta [K04519]
- 110134740: Bcl-2-like 1 (apoptosis regulator Bcl-X) [K04570]
- BCL2L1 (110152239): Bcl-2-like 1 (apoptosis regulator Bcl-X) [K04570]
- STAT3 (110133809): signal transducer and activator of transcription 3 [K04692]
- IRF9 (110129535): interferon regulatory factor 9 [K04693]
- BID (110139009): BH3 interacting domain death agonist [K04726]
- MYD88 (110151533): myeloid differentiation primary response protein MyD88 [K04729]
- IRAK1 (110136267): interleukin-1 receptor-associated kinase 1 [K04730; EC 2.7.11.1]
- IRAK4 (110132082): interleukin-1 receptor-associated kinase 4 [K04733; EC 2.7.11.1]
- NFKBIA (110122883): NF-kappa-B inhibitor alpha [K04734]
- RELA (110145932): transcription factor p65 [K04735]
- IL2RA (110144815): (RefSeq) interleukin-2 receptor subunit alpha isoform X1 [K05068]
- IL2RB (110128764): (RefSeq) interleukin-2 receptor subunit beta [K05069]
- IL2RG (110130757): (RefSeq) cytokine receptor common subunit gamma [K05070]
- IFNAR1 (110133971): interferon receptor 1 [K05130]
- TLR7 (110147394): toll-like receptor 7 [K05404]
- IL6 (110136592): interleukin 6 [K05405]
- IL12A (110152039): interleukin 12A [K05406]
- TBK1 (110130669): TANK-binding kinase 1 [K05410; EC 2.7.11.10]
- IRF3 (110132324): interferon regulatory factor 3 [K05411]
- 139033697: interferon alpha-1 [K05414]
- 139033705: interferon alpha-1-like [K05414]
- 110122128: interferon beta-2-like [K05415]
- 110122129: interferon beta-2-like [K05415]
- 139039507: interferon beta-2-like [K05415]
- IL12B (110143648): interleukin 12B [K05425]
- IL2 (110130303): interleukin 2 [K05429]
- MSN (110138265): moesin [K05763]
- CD3D (110133012): (RefSeq) T-cell surface glycoprotein CD3 delta chain isoform X2 [K06450]
- CD3E (110133044): (RefSeq) T-cell surface glycoprotein CD3 epsilon chain [K06451]
- CD3G (110133011): (RefSeq) T-cell surface glycoprotein CD3 gamma chain [K06452]
- SLAMF1 (110152103): (RefSeq) signaling lymphocytic activation molecule isoform X1 [K06536]
- 110140442: CD209 antigen-like protein C [K06563]
- CDKN1B (110131260): cyclin-dependent kinase inhibitor 1B [K06624]
- CCNE2 (110124571): G1/S-specific cyclin-E1 [K06626]
- CCNE1 (110139349): G1/S-specific cyclin-E1 [K06626]
- IKBKB (110129762): inhibitor of nuclear factor kappa-B kinase subunit beta [K07209; EC 2.7.11.10]
- IKBKG (110137460): inhibitor of nuclear factor kappa-B kinase subunit gamma [K07210]
- IKBKE (110139028): inhibitor of nuclear factor kappa-B kinase subunit epsilon [K07211; EC 2.7.11.10]
- RAB9A (110138141): Ras-related protein Rab-9A [K07899]
- RAB9B (110149674): Ras-related protein Rab-9B [K07900]
- 110125735: cytochrome c, somatic [K08738]
- CYCS (110127588): cytochrome c [K08738]
- 139039020: cytochrome c [K08738]
- IRF7 (110149628): interferon regulatory factor 7 [K09447]
- BBC3 (110139895): Bcl-2-binding component 3 [K10132]
- RCHY1 (110144241): RING finger and CHY zinc finger domain-containing protein 1 [K10144; EC 2.3.2.27]
- TP73 (110125877): tumor protein p73 [K10148]
- CCND2 (110122335): G1/S-specific cyclin-D2 [K10151]
- CCND3 (110131561): G1/S-specific cyclin-D3 [K10152]
- TLR2 (110147410): (RefSeq) toll-like receptor 2 isoform X1 [K10159]
- TLR4 (110148483): (RefSeq) toll-like receptor 4 [K10160]
- TLR9 (110125300): (RefSeq) toll-like receptor 9 isoform X2 [K10161]
- JAK1 (110127507): Janus kinase 1 [K11217; EC 2.7.10.2]
- JAK3 (110140392): Janus kinase 3 [K11218; EC 2.7.10.2]
- TYK2 (110142920): non-receptor tyrosine-protein kinase TYK2 [K11219; EC 2.7.10.2]
- STAT1 (110142373): signal transducer and activator of transcription 1 [K11220]
- STAT2 (110131499): signal transducer and activator of transcription 2 [K11221]
- STAT5A (110133807): signal transducer and activator of transcription 5A [K11223]
- 110133808: signal transducer and activator of transcription 5B [K11224]
- TNFAIP3 (110130251): tumor necrosis factor, alpha-induced protein 3 [K11859; EC 3.4.19.12]
- FCGR2B (110125749): (RefSeq) low affinity immunoglobulin gamma Fc region receptor II-b isoform X1 [K12560]
- RIGI (110128281): ATP-dependent RNA helicase DDX58 [K12646; EC 5.6.2.6]
- MAVS (110127042): mitochondrial antiviral-signaling protein [K12648]
- ADAR (110133449): double-stranded RNA-specific adenosine deaminase [K12968; EC 3.5.4.37]
- BAK1 (110130155): Bcl-2 homologous antagonist/killer [K14021]
- OAS2 (110144275): 2'-5'-oligoadenylate synthetase [K14216; EC 2.7.7.84]
- OAS1 (139037797): 2'-5'-oligoadenylate synthetase [K14216; EC 2.7.7.84]
- RACK1 (110149664): guanine nucleotide-binding protein subunit beta-2-like 1 protein [K14753]
- MX2 (110141075): interferon-induced GTP-binding protein Mx [K14754]
- MX1 (110146875): interferon-induced GTP-binding protein Mx [K14754]
- EIF2AK2 (110135141): eukaryotic translation initiation factor 2-alpha kinase 2 [K16195; EC 2.7.11.1]
- CBLB (110139567): E3 ubiquitin-protein ligase CBL-B [K22517; EC 2.3.2.27]
